L-phenylalanine biosynthesis in Pedobacter petrophilus

Class: Amino-acid biosynthesis. Proteins placed by automatic annotation (unreviewed entries).

Sub-pathway: phenylpyruvate from prephenate
Step 1 of 1: prephenate dehydratase (EC 4.2.1.51). Genes: GJU39_06850 (A0A7K0FW35)
  prephenate + H(+) = 3-phenylpyruvate + CO2 + H2O [RHEA:21648]
